# AGE-RAGE signaling pathway in diabetic complications - Trachypithecus francoisi (Francois's langur)
KEGG pathway tfn04933
Organism: Trachypithecus francoisi (Francois's langur) (Eukaryotes > Animals > Mammals > Primates)
Projected from a reference pathway through KEGG orthologs, so not all of it need apply to this organism.
Class: Human Diseases > Endocrine and metabolic disease

[Interactions and regulation (reference wiring, genes placed by orthology)]
- AGT activates AGTR1.
- AGTR1 indirectly activates TGFB2/TGFB3 and TGFB1.
- TGFB1 activates TGFBR2.
- TGFB2/TGFB3 activates TGFBR2.
- TGFBR1 phosphorylates SMAD2/SMAD3.
- SMAD2/SMAD3 activates SMAD4.
- Calcium cation activates PRKCA group (PRKCA, PRKCB, PRKCD, PRKCE, PRKCZ).
- PRKCA group indirectly activates MAPK3/MAPK1, MAPK13 group (MAPK13, MAPK14, MAPK12, MAPK11) and MAPK9/MAPK8/MAPK10 by phosphorylation.
- PRKCA group indirectly activates NOX1/CYBB/NOX4.
- MAPK13 group indirectly activates JUN and RELA/NFKB1.
- MAPK13 group indirectly activates SMAD2/SMAD3 by phosphorylation.
- JUN induces expression of TGFB1, AGER, VEGFA/VEGFD/VEGFC, CCL2, SERPINE1, SELE, VCAM1, ICAM1, MMP2, IL1A/IL1B, IL6, CXCL8, TNF, F3, EDN1 and THBD.
- RELA/NFKB1 induces expression of AGER, VEGFA/VEGFD/VEGFC, CCL2, SERPINE1, SELE, VCAM1, ICAM1, MMP2, IL1A/IL1B, IL6, CXCL8, TNF, F3, EDN1 and THBD.
- MAPK3/MAPK1 indirectly activates JUN and RELA/NFKB1.
- MAPK3/MAPK1 indirectly activates SMAD2/SMAD3 by phosphorylation.
- MAPK9/MAPK8/MAPK10 indirectly activates JUN and RELA/NFKB1.
- [Protein]-N(epsilon)-(carboxymethyl)lysine/[Protein]-N(epsilon)-(carboxyethyl)lysine/[Protein]-pyrraline activates AGER.
- AGER activates NOX1/CYBB/NOX4 and DIAPH1.
- AGER indirectly activates PLCD3 group (PLCD3, PLCD1, PLCD4, PLCB4, PLCB1, PLCB2, PLCB3, PLCG1, PLCG2, 117091955 [PLCE]) and PIK3CA group (PIK3CA, PIK3CB, PIK3CD, PIK3R1, PIK3R2, PIK3R3).
- AGER activates JAK2 by phosphorylation.
- PLCD3 group activates Diacylglycerol and D-myo-Inositol 1,4,5-trisphosphate.
- Diacylglycerol activates PRKCA group.
- DIAPH1 indirectly activates RAC1 group (RAC1, CDC42, 117085754 [RAC1], 117063724 [CDC42]).
- RAC1 group indirectly activates MAPK9/MAPK8/MAPK10 and MAPK13 group.
- PIK3CA group indirectly activates AKT1/AKT3/AKT2 and CASP3/117075139 [CASP3]/117083313 [CASP3].
- AKT1/AKT3/AKT2 indirectly activates RELA/NFKB1.
- JAK2 activates STAT3, STAT1/STAT3 and STAT5A/117066965 [STAT5B] by phosphorylation.
- STAT3 induces expression of PIM1 and NFATC1.
- PIM1 indirectly activates NFATC1.
- STAT5A/117066965 [STAT5B] induces expression of CCND1.
- STAT1/STAT3 induces expression of COL1A1/COL1A2.
- HRAS/NRAS indirectly activates MAPK3/MAPK1 and MAPK13 group.
- N-Acylsphingosine indirectly activates MAPK9/MAPK8/MAPK10 and MAPK13 group.
- MAPK13 group indirectly activates FOXO1 and BAX.
- MAPK13 group indirectly inhibits BCL2.
- BAX indirectly activates CASP3/117075139 [CASP3]/117083313 [CASP3].
- BCL2 indirectly activates CASP3/117075139 [CASP3]/117083313 [CASP3].
- MAPK9/MAPK8/MAPK10 indirectly activates FOXO1 and BAX.
- MAPK9/MAPK8/MAPK10 indirectly inhibits BCL2.
- NOS3 indirectly activates MAPK13 group and MAPK9/MAPK8/MAPK10.
- AGER indirectly activates PRKCB.
- PRKCB indirectly activates MAPK9/MAPK8/MAPK10.
- MAPK9/MAPK8/MAPK10 indirectly activates EGR1.

[Genes]
- PIK3CA (117083761): phosphatidylinositol 4,5-bisphosphate 3-kinase catalytic subunit alpha isoform isoform X1 [K00922; EC 2.7.1.153]
- PIK3CB (117084122): phosphatidylinositol 4,5-bisphosphate 3-kinase catalytic subunit beta isoform [K00922; EC 2.7.1.153]
- PIK3CD (117093348): phosphatidylinositol 4,5-bisphosphate 3-kinase catalytic subunit delta isoform isoform X1 [K00922; EC 2.7.1.153]
- PLCG1 (117068778): 1-phosphatidylinositol 4,5-bisphosphate phosphodiesterase gamma-1 isoform X1 [K01116; EC 3.1.4.11]
- MMP2 (117087797): 72 kDa type IV collagenase [K01398; EC 3.4.24.24]
- CDK4 (117089862): cyclin-dependent kinase 4 [K02089; EC 2.7.11.22]
- BAX (117091541): apoptosis regulator BAX isoform X1 [K02159]
- BCL2 (117099723): apoptosis regulator Bcl-2 isoform X1 [K02161]
- 117075139: caspase-3-like isoform X1 [K02187; EC 3.4.22.56]
- 117083313: caspase-3-like isoform X1 [K02187; EC 3.4.22.56]
- CASP3 (117086196): caspase-3 isoform X1 [K02187; EC 3.4.22.56]
- NFKB1 (117085710): nuclear factor NF-kappa-B p105 subunit isoform X1 [K02580]
- PIK3R1 (117065206): phosphatidylinositol 3-kinase regulatory subunit alpha isoform X1 [K02649]
- PIK3R2 (117075022): phosphatidylinositol 3-kinase regulatory subunit beta [K02649]
- PIK3R3 (117092662): phosphatidylinositol 3-kinase regulatory subunit gamma isoform X1 [K02649]
- PRKCA (117067396): protein kinase C alpha type isoform X1 [K02677; EC 2.7.11.13]
- HRAS (117081688): GTPase HRas isoform X1 [K02833]
- TNF (117086926): tumor necrosis factor isoform X1 [K03156]
- F3 (117076734): tissue factor isoform X1 [K03901]
- THBD (117068372): thrombomodulin [K03907]
- SERPINE1 (117072464): plasminogen activator inhibitor 1 [K03982]
- AGTR1 (117084057): type-1 angiotensin II receptor [K04166]
- MAPK3 (117087606): mitogen-activated protein kinase 3 isoform X1 [K04371; EC 2.7.11.24]
- MAPK1 (117096627): mitogen-activated protein kinase 1 [K04371; EC 2.7.11.24]
- IL1A (117062187): interleukin-1 alpha [K04383]
- TGFBR2 (117084287): TGF-beta receptor type-2 isoform X1 [K04388; EC 2.7.11.30]
- RAC1 (117073672): ras-related C3 botulinum toxin substrate 1 isoform X1 [K04392]
- 117085754: ras-related C3 botulinum toxin substrate 1-like [K04392]
- 117063724: cell division control protein 42 homolog [K04393]
- CDC42 (117093160): cell division control protein 42 homolog isoform X1 [K04393]
- MAPK9 (117065429): mitogen-activated protein kinase 9 isoform X1 [K04440; EC 2.7.11.24]
- MAPK8 (117082864): mitogen-activated protein kinase 8 isoform X1 [K04440; EC 2.7.11.24]
- MAPK10 (117085362): mitogen-activated protein kinase 10 isoform X1 [K04440; EC 2.7.11.24]
- MAPK13 (117087120): mitogen-activated protein kinase 13 isoform X1 [K04441; EC 2.7.11.24]
- MAPK14 (117087121): mitogen-activated protein kinase 14 isoform X1 [K04441; EC 2.7.11.24]
- MAPK12 (117096273): mitogen-activated protein kinase 12 isoform X1 [K04441; EC 2.7.11.24]
- MAPK11 (117096276): mitogen-activated protein kinase 11 [K04441; EC 2.7.11.24]
- NFATC1 (117064215): nuclear factor of activated T-cells, cytoplasmic 1 isoform X1 [K04446]
- JAK2 (117098543): tyrosine-protein kinase JAK2 isoform X1 [K04447; EC 2.7.10.2]
- JUN (117091985): transcription factor AP-1 [K04448]
- AKT1 (117071286): RAC-alpha serine/threonine-protein kinase [K04456; EC 2.7.11.1]
- AKT3 (117076331): RAC-gamma serine/threonine-protein kinase isoform X1 [K04456; EC 2.7.11.1]
- AKT2 (117091956): RAC-beta serine/threonine-protein kinase isoform X1 [K04456; EC 2.7.11.1]
- SMAD2 (117063928): mothers against decapentaplegic homolog 2 isoform X1 [K04500]
- SMAD4 (117063892): mothers against decapentaplegic homolog 4 isoform X1 [K04501]
- CCND1 (117081518): G1/S-specific cyclin-D1 [K04503]
- IL1B (117062188): interleukin-1 beta [K04519]
- TGFBR1 (117098928): TGF-beta receptor type-1 isoform X1 [K04674; EC 2.7.11.30]
- STAT3 (117066962): signal transducer and activator of transcription 3 isoform X1 [K04692]
- PIM1 (117087147): serine/threonine-protein kinase pim-1 [K04702; EC 2.7.11.1]
- RELA (117081405): transcription factor p65 [K04735]
- IL6 (117072793): interleukin-6 isoform X1 [K05405]
- VEGFA (117087278): vascular endothelial growth factor A isoform X1 [K05448]
- VEGFD (117077572): vascular endothelial growth factor D [K05449]
- VEGFC (117086157): vascular endothelial growth factor C [K05449]
- FN1 (117094564): fibronectin isoform X1 [K05717]
- DIAPH1 (117065701): protein diaphanous homolog 1 isoform X1 [K05740]
- PLCD3 (117066858): 1-phosphatidylinositol 4,5-bisphosphate phosphodiesterase delta-3 [K05857; EC 3.1.4.11]
- PLCD1 (117083882): 1-phosphatidylinositol 4,5-bisphosphate phosphodiesterase delta-1 isoform X1 [K05857; EC 3.1.4.11]
- PLCD4 (117094517): 1-phosphatidylinositol 4,5-bisphosphate phosphodiesterase delta-4 isoform X1 [K05857; EC 3.1.4.11]
- PLCB4 (117068469): 1-phosphatidylinositol 4,5-bisphosphate phosphodiesterase beta-4 isoform X1 [K05858; EC 3.1.4.11]
- PLCB1 (117068471): 1-phosphatidylinositol 4,5-bisphosphate phosphodiesterase beta-1 isoform X1 [K05858; EC 3.1.4.11]
- PLCB2 (117070870): 1-phosphatidylinositol 4,5-bisphosphate phosphodiesterase beta-2 isoform X1 [K05858; EC 3.1.4.11]
- PLCB3 (117080608): 1-phosphatidylinositol 4,5-bisphosphate phosphodiesterase beta-3 [K05858; EC 3.1.4.11]
- PLCG2 (117088112): 1-phosphatidylinositol 4,5-bisphosphate phosphodiesterase gamma-2 [K05859; EC 3.1.4.11]
- 117091955: 1-phosphatidylinositol 4,5-bisphosphate phosphodiesterase epsilon-1 isoform X1 [K05860; EC 3.1.4.11]
- PRKCD (117082999): protein kinase C delta type isoform X1 [K06068; EC 2.7.11.13]
- COL1A1 (117067210): collagen alpha-1(I) chain isoform X1 [K06236]
- COL1A2 (117073594): collagen alpha-2(I) chain [K06236]
- COL4A2 (117063510): collagen alpha-2(IV) chain [K06237]
- COL4A1 (117063511): collagen alpha-1(IV) chain [K06237]
- COL4A5 (117077535): LOW QUALITY PROTEIN: collagen alpha-5(IV) chain [K06237]
- COL4A6 (117078318): LOW QUALITY PROTEIN: collagen alpha-6(IV) chain [K06237]
- COL4A3 (117094430): collagen alpha-3(IV) chain isoform X1 [K06237]
- COL4A4 (117094436): collagen alpha-4(IV) chain isoform X1 [K06237]
- ICAM1 (117076602): intercellular adhesion molecule 1 [K06490]
- SELE (117075872): E-selectin [K06494]
- VCAM1 (117074975): vascular cell adhesion protein 1 [K06527]
- CDKN1B (117090495): cyclin-dependent kinase inhibitor 1B isoform X1 [K06624]
- FOXO1 (117097036): forkhead box protein O1 isoform X1 [K07201]
- NRAS (117074634): GTPase NRas [K07828]
- NOX1 (117084830): NADPH oxidase 1 isoform X1 [K08008]
- EGR1 (117065800): early growth response protein 1 [K09203]
- AGT (117074039): angiotensinogen [K09821]
- CXCL8 (117085498): interleukin-8 [K10030]
- STAT1 (117094713): signal transducer and activator of transcription 1-alpha/beta [K11220]
- STAT5A (117066964): LOW QUALITY PROTEIN: signal transducer and activator of transcription 5A [K11223]
- 117066965: signal transducer and activator of transcription 5B isoform X1 [K11224]
- NOS3 (117072600): nitric oxide synthase, endothelial isoform X1 [K13242; EC 1.14.13.39]
- TGFB1 (117075968): transforming growth factor beta-1 proprotein isoform X1 [K13375]
- TGFB2 (117074794): transforming growth factor beta-2 proprotein isoform X1 [K13376]
- TGFB3 (117069299): transforming growth factor beta-3 proprotein [K13377]
- CCL2 (117067528): C-C motif chemokine 2 [K14624]
- EDN1 (117086734): endothelin-1 [K16366]
- PRKCE (117062364): protein kinase C epsilon type isoform X1 [K18050; EC 2.7.11.13]
- PRKCZ (117093432): protein kinase C zeta type isoform X1 [K18952; EC 2.7.11.13]
- PRKCB (117087485): protein kinase C beta type isoform X1 [K19662; EC 2.7.11.13]
- COL3A1 (117094747): collagen alpha-1(III) chain [K19720]
- AGER (117086989): advanced glycosylation end product-specific receptor isoform X1 [K19722]
- CYBB (117078537): NADPH oxidase 2 [K21421; EC 1.-.-.-]
- NOX4 (117080568): LOW QUALITY PROTEIN: NADPH oxidase 4 [K21423; EC 1.6.3.-]
- SMAD3 (117070466): mothers against decapentaplegic homolog 3 isoform X1 [K23605]
